Phosphonate and phosphinate metabolism - Haloarcula taiwanensis
KEGG pathway hta00440
Organism: Haloarcula taiwanensis (Prokaryotes > Archaea > Methanobacteriota > Haloarcula)
The steps and any description are KEGG's general ones. This genome's genes are matched to them by orthology.
Class: Metabolism > Metabolism of other amino acids

[Reactions]
  Methylphosphonate => alpha-D-Ribose 1-methylphosphonate 5-triphosphate. ATP + Methylphosphonate <=> alpha-D-Ribose 1-methylphosphonate 5-triphosphate + Adenine (R10185, EC 2.7.8.37). Catalysed by alpha-D-ribose 1-methylphosphonate 5-triphosphate synthase subunit PhnL: BVU17_17315; alpha-D-ribose 1-methylphosphonate 5-triphosphate synthase subunit PhnI: BVU17_17300; alpha-D-ribose 1-methylphosphonate 5-triphosphate synthase subunit PhnH: BVU17_17295; alpha-D-ribose 1-methylphosphonate 5-triphosphate synthase subunit PhnG: BVU17_17290.
  alpha-D-Ribose 1-methylphosphonate 5-triphosphate => alpha-D-Ribose 1-methylphosphonate 5-phosphate. alpha-D-Ribose 1-methylphosphonate 5-triphosphate + H2O <=> alpha-D-Ribose 1-methylphosphonate 5-phosphate + Diphosphate (R10186, EC 3.6.1.63). Catalysed by alpha-D-ribose 1-methylphosphonate 5-triphosphate diphosphatase: BVU17_16045, BVU17_17320.
  alpha-D-Ribose 1-methylphosphonate 5-phosphate => Methane + alpha-D-Ribose 1,2-cyclic phosphate 5-phosphate. alpha-D-Ribose 1-methylphosphonate 5-phosphate + S-Adenosyl-L-methionine + Reduced acceptor <=> alpha-D-Ribose 1,2-cyclic phosphate 5-phosphate + Methane + L-Methionine + 5'-Deoxyadenosine + Acceptor (R10204, EC 4.7.1.1). Catalysed by alpha-D-ribose 1-methylphosphonate 5-phosphate C-P lyase: BVU17_17305.
  alpha-D-Ribose 1,2-cyclic phosphate 5-phosphate => D-Ribose 1,5-bisphosphate. alpha-D-Ribose 1,2-cyclic phosphate 5-phosphate + H2O <=> D-Ribose 1,5-bisphosphate (R10205, EC 3.1.4.55). Catalysed by phosphoribosyl 1,2-cyclic phosphate phosphodiesterase: BVU17_00485.
